# RNA biosynthesis > RNA polymerase II-dependent transcription > transcription initiation > SNAP snRNA transcription factor complex > component SNAPC4

Organism: Beta vulgaris subsp. vulgaris
Source: MapMan bin assignment (MapMan store resource 534)

Genes assigned to this bin (1):
- bv4_078530_skuh

Identifier: 15.3.3.7.3
Parent bin: RNA biosynthesis > RNA polymerase II-dependent transcription > transcription initiation > SNAP snRNA transcription factor complex
